Organism: Alkalihalophilus pseudofirmus OF4. Proteins placed by automatic annotation (unreviewed entries).

Sub-pathway: spermidine from putrescine
Step 1 of 1: spermidine synthase (EC 2.5.1.16). Genes: speE (BpOF4_07125, D3FPS3)
  S-adenosyl 3-(methylsulfanyl)propylamine + putrescine = S-methyl-5'-thioadenosine + spermidine + H(+) [RHEA:12721]

Pathway: spermidine biosynthesis (amine and polyamine biosynthesis) in Alkalihalophilus pseudofirmus OF4.
